Pathway: Chagas disease - Chionomys nivalis (European snow vole)
KEGG pathway cnl05142
Organism: Chionomys nivalis (European snow vole) (Eukaryotes > Animals > Mammals > Rodents)
Derived from the reference map by orthology, which does not show that the pathway is active here.
Only part of this genome's gene assignments is listed here.
Class: Human Diseases > Infectious disease: parasitic

Trypanosoma cruzi is an intracellular protozoan parasite that causes Chagas disease, also called American trypanosomiasis. The parasite life cycle involves hematophagous reduviid bugs as vectors. Once parasites enter the host body, they invade diverse host cells including cardiomyocytes. Establishment of infection depends on various parasite molecules such as cruzipain, oligopeptidase B, and trans-sialidase that activate Ca2+ signaling. Internalized parasites escape from the parasitophorous vacuole using secreted pore-forming TcTOX molecule and replicate in the cytosol. Multiplied parasites eventually lyse infected host cells and are released in the circulation. During these events, the parasites manipulate host innate immunity and elicit cardiomyocyte hypertrophy. T lymphocyte responses are also disturbed.

Interactions and regulation (reference wiring, genes placed by orthology):
- Ticam1 indirectly induces expression of Ccl5.
- The complex of Tlr6 + Tlr2 activates Myd88.
- Myd88 activates Irak1/Irak4.
- Myd88 indirectly activates Nos2.
- Irak1/Irak4 activates Traf6.
- Traf6 indirectly activates Map2k4 and Ikbkg/Chuk/Ikbkb.
- Traf6 indirectly activates Mapk1/Mapk3 and Mapk12 group (Mapk12, Mapk11, Mapk14, Mapk13) by phosphorylation.
- Map2k4 activates Mapk8/Mapk10/Mapk9 by phosphorylation.
- Mapk8/Mapk10/Mapk9 activates Fos/Jun by phosphorylation.
- Fos/Jun induces expression of Ccl5, Tnf, Il12a/Il12b, Il6 and 130878151 [CCL3].
- Mapk12 group activates Fos/Jun.
- Mapk12 group indirectly activates Ppp2r1a group (Ppp2r1a, Ppp2r1b, Ppp2r2c, Ppp2r2d, Ppp2r2a, Ppp2r2b, Ppp2cb, Ppp2ca, 130886701 [PPP2C]).
- Ppp2r1a group inhibits Irak1/Irak4 by dephosphorylation.
- Mapk1/Mapk3 activates Fos/Jun.
- Ikbkg/Chuk/Ikbkb phosphorylates Nfkbia.
- Nfkbia dissociates from Nfkb1/Rela.
- Nfkb1/Rela activates Ppp2r1a group.
- Nfkb1/Rela induces expression of Il1b.
- 130872467 [TLR9] activates Myd88.
- Calr/130884098 [CALR] inhibits C1qa/C1qb.
- Bdkrb2 activates 130879335 [GNAQ].
- 130879335 [GNAQ] indirectly activates Plcb3 group (Plcb3, Plcb4, Plcb1, Plcb2).
- Il10 indirectly inhibits Nos2.
- Tgfb1/Tgfb2/Tgfb3 indirectly inhibits Nos2.
- Gnai1/Gnai2/Gnai3 indirectly activates Plcb3 group.
- Gnal/130881613 [GNAS] indirectly activates Adcy1.
- Pik3r2 group (Pik3r2, Pik3r3, Pik3r1, Pik3ca, Pik3cb, Pik3cd) activates Akt2/Akt3/Akt1 via Phosphatidylinositol-3,4,5-trisphosphate.
- The complex of Tgfbr1 + Tgfbr2 activates Smad2/130874603 [SMAD2] by phosphorylation.
- Smad2/130874603 [SMAD2] induces expression of Serpine1.
- Fadd activates Casp8.
- Fadd binds Cflar.
- Cflar inhibits Casp8.
- 130873843 [CD3G] indirectly activates Casp8.
- Casp8 indirectly activates Nfkbia.
- Nfkb1/Rela induces expression of Il2.

Genes:
- Pik3ca (130865845): phosphatidylinositol-4,5-bisphosphate 3-kinase catalytic subunit alpha/beta/delta [K00922; EC 2.7.1.153]
- Pik3cb (130873443): phosphatidylinositol-4,5-bisphosphate 3-kinase catalytic subunit alpha/beta/delta [K00922; EC 2.7.1.153]
- Pik3cd (130883854): phosphatidylinositol-4,5-bisphosphate 3-kinase catalytic subunit alpha/beta/delta [K00922; EC 2.7.1.153]
- Fadd (130880741): FAS-associated death domain protein [K02373]
- Nfkb1 (130889425): nuclear factor NF-kappa-B p105 subunit [K02580]
- Pik3r2 (130862594): phosphoinositide-3-kinase regulatory subunit alpha/beta/delta [K02649]
- Pik3r3 (130883455): phosphoinositide-3-kinase regulatory subunit alpha/beta/delta [K02649]
- Pik3r1 (130887180): phosphoinositide-3-kinase regulatory subunit alpha/beta/delta [K02649]
- Tnf (130862300): tumor necrosis factor superfamily, member 2 [K03156]
- Traf6 (130881493): TNF receptor-associated factor 6 [K03175; EC 2.3.2.27]
- Ppp2r1a (130870400): serine/threonine-protein phosphatase 2A regulatory subunit A [K03456]
- Ppp2r1b (130873198): serine/threonine-protein phosphatase 2A regulatory subunit A [K03456]
- Bdkrb2 (130882635): bradykinin receptor B2 [K03916]
- Serpine1 (130871169): plasminogen activator inhibitor 1 [K03982]
- C1qa (130883964): complement C1q subcomponent subunit A [K03986]
- C1qb (130883967): complement C1q subcomponent subunit B [K03987]
- Ppp2r2c (130875953): serine/threonine-protein phosphatase 2A regulatory subunit B [K04354]
- Ppp2r2d (130879411): serine/threonine-protein phosphatase 2A regulatory subunit B [K04354]
- Ppp2r2a (130884908): serine/threonine-protein phosphatase 2A regulatory subunit B [K04354]
- Ppp2r2b (130886657): serine/threonine-protein phosphatase 2A regulatory subunit B [K04354]
- Mapk1 (130870805): mitogen-activated protein kinase 1/3 [K04371; EC 2.7.11.24]
- Mapk3 (130879475): mitogen-activated protein kinase 1/3 [K04371; EC 2.7.11.24]
- Fos (130883146): proto-oncogene protein c-fos [K04379]
- Ppp2cb (130862976): serine/threonine-protein phosphatase 2A catalytic subunit [K04382; EC 3.1.3.16]
- Ppp2ca (130877471): serine/threonine-protein phosphatase 2A catalytic subunit [K04382; EC 3.1.3.16]
- 130886701: serine/threonine-protein phosphatase 2A catalytic subunit [K04382; EC 3.1.3.16]
- Tgfbr2 (130873049): TGF-beta receptor type-2 [K04388; EC 2.7.11.30]
- Faslg (130875099): tumor necrosis factor ligand superfamily member 6 [K04389]
- Casp8 (130866911): caspase 8 [K04398; EC 3.4.22.61]
- Map2k4 (130877305): mitogen-activated protein kinase kinase 4 [K04430; EC 2.7.12.2]
- Mapk8 (130874297): mitogen-activated protein kinase 8/9/10 (c-Jun N-terminal kinase) [K04440; EC 2.7.11.24]
- Mapk10 (130875479): mitogen-activated protein kinase 8/9/10 (c-Jun N-terminal kinase) [K04440; EC 2.7.11.24]
- Mapk9 (130876768): mitogen-activated protein kinase 8/9/10 (c-Jun N-terminal kinase) [K04440; EC 2.7.11.24]
- Mapk12 (130888470): p38 MAP kinase [K04441; EC 2.7.11.24]
- Mapk11 (130888694): p38 MAP kinase [K04441; EC 2.7.11.24]
- Mapk14 (130890476): p38 MAP kinase [K04441; EC 2.7.11.24]
- Mapk13 (130890636): p38 MAP kinase [K04441; EC 2.7.11.24]
- Jun (130884233): transcription factor AP-1 [K04448]
- Akt2 (130862153): RAC serine/threonine-protein kinase [K04456; EC 2.7.11.1]
- Akt3 (130874822): RAC serine/threonine-protein kinase [K04456; EC 2.7.11.1]
- Akt1 (130882484): RAC serine/threonine-protein kinase [K04456; EC 2.7.11.1]
- Chuk (130879371): inhibitor of nuclear factor kappa-B kinase subunit alpha [K04467; EC 2.7.11.10]
- 130874603: mothers against decapentaplegic homolog 2 [K04500]
- Smad2 (130886841): mothers against decapentaplegic homolog 2 [K04500]
- Il1b (130881861): interleukin 1 beta [K04519]
- Gnai1 (130866963): guanine nucleotide-binding protein G(i) subunit alpha [K04630]
- Gnai2 (130872781): guanine nucleotide-binding protein G(i) subunit alpha [K04630]
- Gnai3 (130890223): guanine nucleotide-binding protein G(i) subunit alpha [K04630]
- 130881613: guanine nucleotide-binding protein G(s) subunit alpha [K04632]
- Gnal (130886506): guanine nucleotide-binding protein G(olf) subunit alpha [K04633]
- 130879335: guanine nucleotide-binding protein G(q) subunit alpha [K04634]
- Tgfbr1 (130887801): TGF-beta receptor type-1 [K04674; EC 2.7.11.30]
- Cflar (130866818): CASP8 and FADD-like apoptosis regulator [K04724]
- Myd88 (130872931): myeloid differentiation primary response protein MyD88 [K04729]
- Irak1 (130867725): interleukin-1 receptor-associated kinase 1 [K04730; EC 2.7.11.1]
- Irak4 (130888875): interleukin-1 receptor-associated kinase 4 [K04733; EC 2.7.11.1]
- Nfkbia (130882516): NF-kappa-B inhibitor alpha [K04734]
- Rela (130880360): transcription factor p65 [K04735]
- Il6 (130887863): interleukin 6 [K05405]
- Il12a (130866018): interleukin 12A [K05406]
- 130878151: C-C motif chemokine 3-like [K05408]
- Il12b (130878780): interleukin 12B [K05425]
- Il2 (130865728): interleukin 2 [K05429]
- Il10 (130875108): interleukin 10 [K05443]
- Ticam1 (130875903): toll-like receptor adapter molecule 1 [K05842]
- Plcb3 (130879697): phosphatidylinositol phospholipase C, beta [K05858; EC 3.1.4.11]
- Plcb4 (130881153): phosphatidylinositol phospholipase C, beta [K05858; EC 3.1.4.11]
- Plcb1 (130881178): phosphatidylinositol phospholipase C, beta [K05858; EC 3.1.4.11]
- Plcb2 (130881701): phosphatidylinositol phospholipase C, beta [K05858; EC 3.1.4.11]
- 130873843: T-cell surface glycoprotein CD3 gamma chain [K06452]
- Ikbkb (130862735): inhibitor of nuclear factor kappa-B kinase subunit beta [K07209; EC 2.7.11.10]
- Ikbkg (130867268): inhibitor of nuclear factor kappa-B kinase subunit gamma [K07210]
- Adcy1 (130875491): adenylate cyclase 1 [K08041; EC 4.6.1.1]
- Calr (130863940): calreticulin [K08057]
- 130884098: calreticulin [K08057]
- Tlr2 (130865924): toll-like receptor 2 [K10159]
- 130872467: toll-like receptor 9 [K10161]
- Tlr6 (130876146): toll-like receptor 6 [K10169]
- Ccl5 (130878476): C-C motif chemokine 5 [K12499]
- Nos2 (130877232): nitric-oxide synthase, inducible [K13241; EC 1.14.13.39]
- Tgfb1 (130870486): transforming growth factor beta-1 [K13375]
- Tgfb2 (130874758): transforming growth factor beta-2 [K13376]
- Tgfb3 (130882534): transforming growth factor beta-3 [K13377]
